# Streptomyces cinereoruber ATCC 19740

Carbohydrate-active enzymes of this genome, by CAZy family (locus or protein name [GenBank protein]).
Taxonomy ID: 67260
Lineage: cellular organisms; Bacteria; Bacillati; Actinomycetota; Actinomycetes; Kitasatosporales; Streptomycetaceae; Streptomyces
Glycoside Hydrolases (GH) in 85 proteins; GlycosylTransferases (GT) in 54 proteins; Polysaccharide Lyases (PL) in 3 proteins; Carbohydrate Esterases (CE) in 7 proteins; Auxiliary Activitys (AA) in 4 proteins; Carbohydrate-Binding Modules (CBM) in 41 proteins

GH1
  CP977_29635 [QEV35818.1]
  CP977_04375 [QEV31496.1]
  CP977_31740 [QEV36180.1]
GH3
  CP977_10870 [QEV32616.1]
  CP977_29535 [QEV35800.1]
  CP977_12315 [QEV32853.1]
  CP977_23200 [QEV34715.1]
GH4
  CP977_28525 [QEV35637.1]
  CP977_11920 [QEV32796.1]
GH5
  CP977_23360 [QEV36996.1]
  CP977_31505 [QEV36139.1]
GH13
  CP977_24015 [QEV34844.1]
  CP977_26860 (TreY) [QEV35342.1]
  CP977_24010 (TreS) [QEV34843.1]
  CP977_33175 [QEV36433.1]
  CP977_33165 [QEV36431.1]
  CP977_10030 [QEV32473.1]
GH13+CBM20
  CP977_10020 [QEV32471.1]
GH13+CBM41+CBM41+CBM48+GH13
  CP977_10015 (PulA) [QEV32470.1]
GH15
  CP977_07925 [QEV32103.1]
  CP977_08245 [QEV32156.1]
GH16
  CP977_31825 [QEV37161.1]
GH16+CBM13
  CP977_31350 [QEV36114.1]
GH18
  CP977_31940 [QEV36213.1]
  CP977_22420 [QEV34577.1]
GH18+CBM5
  CP977_06225 [QEV31805.1]
  CP977_12640 [QEV32909.1]
GH20
  CP977_12500 [QEV32883.1]
  CP977_04195 [QEV31466.1]
  CP977_21345 [QEV34392.1]
  CP977_13135 [QEV32990.1]
GH23
  CP977_18715 [QEV33940.1]
GH25
  CP977_23475 [QEV34761.1]
GH26
  CP977_13630 [QEV33076.1]
GH30+CBM13
  CP977_29540 [QEV35801.1]
GH31
  CP977_05975 (fragment) [QEV31762.1]
GH35
  CP977_09010 [QEV32286.1]
GH51
  CP977_29745 [QEV35837.1]
GH64
  CP977_04260 [QEV31474.1]
GH65
  CP977_03200 [QEV36609.1]
GH77
  CP977_11875 (MalQ) [QEV32789.1]
GH81
  CP977_31760 [QEV36184.1]
GH84+CBM32
  CP977_11885 [QEV32791.1]
GH89
  CP977_31935 [QEV36212.1]
GH101+CBM51
  CP977_24510 [QEV34934.1]
GH109
  CP977_04870 [QEV31575.1]
  CP977_33080 [QEV36416.1]
GH114
  CP977_09805 [QEV32432.1]
  CP977_29060 [QEV37106.1]
GH135
  CP977_29065 [QEV35727.1]
GH154
  CP977_20925 [QEV34319.1]
GH171
  CP977_07460 [QEV32023.1]
GH176
  CP977_25845 [QEV35165.1]
GH178
  CP977_10495 [QEV32553.1]
GH184
  CP977_22585 [QEV34606.1]
GHnc
  CP977_21895 [QEV36963.1]
  CP977_21805 [QEV34478.1]
  CP977_10545 [QEV32563.1]
  CP977_08890 [QEV32266.1]
  CP977_22805 [QEV34644.1]
  CP977_01620 [QEV31033.1]
  CP977_22120 [QEV34528.1]
  CP977_08105 [QEV32132.1]
GHnc+CBM50
  CP977_30465 [QEV35958.1]
  CP977_13820 [QEV33109.1]
  CP977_13825 [QEV33110.1]
  CP977_07810 [QEV32081.1]
GT1
  CP977_27985 [QEV35544.1]
  CP977_28075 [QEV35562.1]
  CP977_01800 [QEV31056.1]
  CP977_28030 [QEV35553.1]
  CP977_02220 [QEV31128.1]
  CP977_02760 (MgT) [QEV36599.1]
GT2
  CP977_07665 [QEV32056.1]
  CP977_18060 [QEV33842.1]
  CP977_33320 [QEV36457.1]
  CP977_13530 [QEV33056.1]
  CP977_06120 [QEV31787.1]
  CP977_11590 [QEV32741.1]
  CP977_25990 [QEV35190.1]
  CP977_11605 [QEV36772.1]
  CP977_21400 [QEV34403.1]
  CP977_13650 [QEV33080.1]
  CP977_04510 [QEV31517.1]
  CP977_23140 [QEV34705.1]
  CP977_11580 [QEV32739.1]
  CP977_23165 [QEV34709.1]
GT2+GT2
  CP977_26570 [QEV35291.1]
GT4
  CP977_07960 [QEV32109.1]
  CP977_11595 (fragment) [QEV36771.1]
  CP977_09815 [QEV32434.1]
  CP977_07805 [QEV32080.1]
  CP977_22790 [QEV34642.1]
  CP977_19015 (MshA) [QEV33992.1]
  CP977_21820 [QEV34481.1]
  CP977_10505 [QEV32555.1]
  CP977_03550 [QEV31354.1]
  CP977_06065 [QEV31776.1]
  CP977_21845 [QEV34485.1]
  CP977_01795 [QEV31055.1]
  CP977_06595 [QEV31874.1]
  CP977_09595 [QEV32396.1]
  CP977_29090 [QEV35732.1]
GT20
  CP977_19295 [QEV34042.1]
GT28
  CP977_09340 (MurG) [QEV32348.1]
GT35
  CP977_24020 [QEV34845.1]
GT39
  CP977_14190 [QEV33171.1]
GT51
  CP977_16220 [QEV33523.1]
  CP977_22165 [QEV34535.1]
  CP977_12870 [QEV36808.1]
  CP977_17635 [QEV33770.1]
GT81
  CP977_19305 [QEV34044.1]
GT119
  CP977_09345 (FtsW) [QEV32349.1]
  CP977_11650 (RodA) [QEV32750.1]
  CP977_17390 [QEV33726.1]
  CP977_23555 [QEV34773.1]
GT121
  CP977_21835 [QEV34483.1]
GTnc
  CP977_13470 [QEV33045.1]
  CP977_16240 [QEV33526.1]
  CP977_29340 [QEV35769.1]
  CP977_28870 [QEV35695.1]
PL3
  CP977_10895 [QEV32620.1]
PL8
  CP977_33110 [QEV36420.1]
CE4
  CP977_30550 [QEV35971.1]
  CP977_32405 [QEV36296.1]
  CP977_29105 [QEV37107.1]
CE9
  CP977_19265 (NagA) [QEV34037.1]
CE12
  CP977_26575 [QEV35292.1]
CE14
  CP977_21755 (McA) [QEV34470.1]
  CP977_22535 (MshB) [QEV34598.1]
AA10
  CP977_23470 [QEV36999.1]
  CP977_02465 [QEV31172.1]
  CP977_12660 [QEV32912.1]
  CP977_07725 [QEV32067.1]
CBM2+GH18
  CP977_12545 [QEV32891.1]
  CP977_02230 [QEV31130.1]
  CP977_23725 [QEV34800.1]
CBM2+GH5
  CP977_29665 [QEV35824.1]
CBM2+GH6
  CP977_29660 [QEV35823.1]
CBM3+GHnc
  CP977_04190 [QEV31465.1]
CBM5+GH19
  CP977_16375 [QEV33547.1]
CBM11+GH3
  CP977_33030 [QEV36408.1]
CBM12
  CP977_20245 [QEV36937.1]
  CP977_31735 [QEV36179.1]
CBM13
  CP977_28410 [QEV35619.1]
  CP977_22185 [QEV34539.1]
  CP977_25965 [QEV35187.1]
CBM16+GH18
  CP977_25150 [QEV35050.1]
  CP977_22000 [QEV36970.1]
CBM16+PL31
  CP977_01115 [QEV30956.1]
CBM25+CBM25+GH13
  CP977_31620 [QEV36161.1]
CBM32
  CP977_03365 [QEV31323.1]
CBM32+GH158+CBM32
  CP977_04355 [QEV31492.1]
CBM32+GH55
  CP977_04360 [QEV31493.1]
CBM35
  CP977_19255 [QEV34035.1]
CBM48+GH13
  CP977_24075 (GlgX) [QEV34855.1]
  CP977_26865 (GlgX) [QEV35343.1]
  CP977_24000 (GlgB) [QEV37017.1]
  CP977_26840 (TreZ) [QEV35339.1]
CBM50
  CP977_28940 [QEV35708.1]
CBM50+GHnc
  CP977_32585 [QEV36329.1]
CBMnc
  CP977_20075 [QEV34170.1]